Alanine and aspartate metabolism in Paeniclostridium sordellii R29426
Subsystem of AGORA2 Paeniclostridium sordellii R29426, a genome-scale metabolic model of Paeniclostridium sordellii R29426, version 2.01. It holds 6 reactions and 13 genes.
Reactions are grouped by the subsystem they have in other AGORA2 strains.

- L-alanine <=> D-alanine in the cytoplasm. Alanine Racemase (EC 5.1.1.1), encoded by Paeniclostridium_sordellii_R29426__.RAST.CDS.3762 or Paeniclostridium_sordellii_R29426__.RAST.CDS.185.
- 2 D-alanine + ATP => ADP + D-Alanyl-D-alanine + H+ + phosphate in the cytoplasm. D-alanine--D-alanine ligase (EC 6.3.2.4), no gene assigned.
- L-aspartate + ATP + Ammonium => AMP + L-asparagine + H+ + Diphosphate in the cytoplasm. asparagine synthetase (EC 6.3.1.1), encoded by Paeniclostridium_sordellii_R29426__.RAST.CDS.2709.
- L-asparagine + H2O => L-aspartate + Ammonium in the cytoplasm. L-Asparagine Amidohydrolase / Cyanoamino Acid Metabolism / Nitrogen Metabolism Ec:3.5.1.1 Ec:3.5.1.38, encoded by Paeniclostridium_sordellii_R29426__.RAST.CDS.3043.
- L-aspartate => Fumarate + Ammonium in the cytoplasm. L-aspartase (EC 4.3.1.1), no gene assigned.
- 2-Oxoglutarate + L-aspartate <=> L-glutamate + Oxaloacetate in the cytoplasm. Aspartate Transaminase (EC 2.6.1.1), encoded by Paeniclostridium_sordellii_R29426__.RAST.CDS.2334 or Paeniclostridium_sordellii_R29426__.RAST.CDS.2518 or Paeniclostridium_sordellii_R29426__.RAST.CDS.2749 or Paeniclostridium_sordellii_R29426__.RAST.CDS.2151 or Paeniclostridium_sordellii_R29426__.RAST.CDS.223 or Paeniclostridium_sordellii_R29426__.RAST.CDS.3688 or Paeniclostridium_sordellii_R29426__.RAST.CDS.1797 or Paeniclostridium_sordellii_R29426__.RAST.CDS.2811 or Paeniclostridium_sordellii_R29426__.RAST.CDS.1545.

Genes: Paeniclostridium_sordellii_R29426__.RAST.CDS.3762, Paeniclostridium_sordellii_R29426__.RAST.CDS.185, Paeniclostridium_sordellii_R29426__.RAST.CDS.2709, Paeniclostridium_sordellii_R29426__.RAST.CDS.2334, Paeniclostridium_sordellii_R29426__.RAST.CDS.2518, Paeniclostridium_sordellii_R29426__.RAST.CDS.2749, Paeniclostridium_sordellii_R29426__.RAST.CDS.2151, Paeniclostridium_sordellii_R29426__.RAST.CDS.223, Paeniclostridium_sordellii_R29426__.RAST.CDS.3688, Paeniclostridium_sordellii_R29426__.RAST.CDS.1797, Paeniclostridium_sordellii_R29426__.RAST.CDS.2811, Paeniclostridium_sordellii_R29426__.RAST.CDS.1545, Paeniclostridium_sordellii_R29426__.RAST.CDS.3043